A KEGG organism pathway
Organism: Zoogloeaceae bacteirum Par-f-2 (Prokaryotes > Bacteria > Betaproteobacteria > unclassified Zoogloeaceae)
Genes are placed on KEGG's reference pathway by orthology. The organism may not use every step.

Reactions
* D-Glucose 1-phosphate => UDP-glucose. UTP + D-Glucose 1-phosphate <=> Diphosphate + UDP-glucose (R00289, EC 2.7.7.9). Catalysed by UTP--glucose-1-phosphate uridylyltransferase: galU (C3497_06790).
* UDP-glucose => Amylose. UDP-glucose + Amylose <=> UDP + Amylose (R00292, EC 2.4.1.11). Catalysed by glycogen synthase: C3497_10435.
* D-Glucose 1-phosphate <=> D-Glucose 6-phosphate (R08639, EC 5.4.2.2). Catalysed by phosphomannomutase / phosphoglucomutase: C3497_03170.
* D-Glucose 6-phosphate <=> D-Fructose 6-phosphate (R00771, EC 5.3.1.9). Catalysed by glucose-6-phosphate isomerase: C3497_08445.
* D-Glucose 1-phosphate + ADP-glucose => alpha-Maltose 1-phosphate. ADP-glucose + D-Glucose 1-phosphate <=> ADP + alpha-Maltose 1-phosphate (R11530, EC 2.4.1.342). Catalysed by alpha-maltose-1-phosphate synthase: C3497_12815.
* D-Fructose => D-Fructose 6-phosphate. ATP + D-Fructose <=> ADP + D-Fructose 6-phosphate (R00760, EC 2.7.1.4). Catalysed by fructokinase: C3497_14335.
* UDP-glucose => Cellulose. UDP-glucose + Cellulose <=> UDP + Cellulose (R02889, EC 2.4.1.12). Catalysed by cellulose synthase (UDP-forming): bcsA (C3497_12980).

The pathway described above: Starch and sucrose metabolism - Zoogloeaceae bacteirum Par-f-2
KEGG pathway zpa00500
Class: Metabolism > Carbohydrate metabolism
